Protein homeostasis > ubiquitin-proteasome system > ubiquitin-fold protein conjugation > ubiquitin conjugation (ubiquitylation) > polyubiquitination > Ubc13-Uev1 conjugating E2 complex > component Ubc13
Zoysia japonica ssp. nagirizaki, MapMan bin assignment (PLAZA 5.0)

Identifier: 19.2.2.1.5.1.1
Parent bin: Protein homeostasis > ubiquitin-proteasome system > ubiquitin-fold protein conjugation > ubiquitin conjugation (ubiquitylation) > polyubiquitination > Ubc13-Uev1 conjugating E2 complex

Genes assigned to this bin (2):
- Zjn_sc00009.1.g07130.1.am.mkhc
- Zjn_sc00025.1.g04270.1.am.mkhc
